Organism: Euhalothece natronophila Z-M001. Proteins placed by automatic annotation (unreviewed entries).

Member: D-alanine--D-alanine ligase (EC 6.3.2.4). Genes: ddl (FRE64_04620, A0A5B8NK83)
  2 D-alanine + ATP = D-alanyl-D-alanine + ADP + phosphate + H(+) [RHEA:11224]
Member: UDP-N-acetylmuramate dehydrogenase (EC 1.3.1.98). Genes: murB (FRE64_13815, A0A5B8NNQ4)
  UDP-N-acetyl-alpha-D-muramate + NADP(+) = UDP-N-acetyl-3-O-(1-carboxyvinyl)-alpha-D-glucosamine + NADPH + H(+) [RHEA:12248]
Member: glutamate racemase (EC 5.1.1.3). Genes: murI (FRE64_15070, A0A5B8NQ87)
  L-glutamate = D-glutamate [RHEA:12813]
Member: UDP-N-acetylmuramoyl-L-alanine--D-glutamate ligase (EC 6.3.2.9). Genes: murD (FRE64_00040, A0A5B8NH41)
  UDP-N-acetyl-alpha-D-muramoyl-L-alanine + D-glutamate + ATP = UDP-N-acetyl-alpha-D-muramoyl-L-alanyl-D-glutamate + ADP + phosphate + H(+) [RHEA:16429]
Member: UDP-N-acetylglucosamine 1-carboxyvinyltransferase (EC 2.5.1.7). Genes: murA (FRE64_15505, A0A5B8NRE0)
  phosphoenolpyruvate + UDP-N-acetyl-alpha-D-glucosamine = UDP-N-acetyl-3-O-(1-carboxyvinyl)-alpha-D-glucosamine + phosphate [RHEA:18681]
Member: UDP-N-acetylmuramate--L-alanine ligase (EC 6.3.2.8). Genes: murC (FRE64_13820, A0A5B8NPH3)
  UDP-N-acetyl-alpha-D-muramate + L-alanine + ATP = UDP-N-acetyl-alpha-D-muramoyl-L-alanine + ADP + phosphate + H(+) [RHEA:23372]
Member: UDP-N-acetylmuramoyl-L-alanyl-D-glutamate--2,6-diaminopimelate ligase (EC 6.3.2.13). Genes: murE (FRE64_15485, A0A5B8NR79)
  UDP-N-acetyl-alpha-D-muramoyl-L-alanyl-D-glutamate + meso-2,6-diaminopimelate + ATP = UDP-N-acetyl-alpha-D-muramoyl-L-alanyl-gamma-D-glutamyl-meso-2,6-diaminopimelate + ADP + phosphate + H(+) [RHEA:23676]
Member: peptidoglycan glycosyltransferase (EC 2.4.99.28). Genes: rodA (FRE64_13230, A0A5B8NRA0)
  [GlcNAc-(1->4)-Mur2Ac(oyl-L-Ala-gamma-D-Glu-L-Lys-D-Ala-D-Ala)](n)-di-trans,octa-cis-undecaprenyl diphosphate + beta-D-GlcNAc-(1->4)-Mur2Ac(oyl-L-Ala-gamma-D-Glu-L-Lys-D-Ala-D-Ala)-di-trans,octa-cis-undecaprenyl diphosphate = [GlcNAc-(1->4)-Mur2Ac(oyl-L-Ala-gamma-D-Glu-L-Lys-D-Ala-D-Ala)](n+1)-di-trans,octa-cis-undecaprenyl diphosphate + di-trans,octa-cis-undecaprenyl diphosphate + H(+) [RHEA:23708]
Member: UDP-N-acetylmuramoyl-tripeptide--D-alanyl-D-alanine ligase (EC 6.3.2.10). Genes: murF (FRE64_07295, A0A5B8NMJ2)
  D-alanyl-D-alanine + UDP-N-acetyl-alpha-D-muramoyl-L-alanyl-gamma-D-glutamyl-meso-2,6-diaminopimelate + ATP = UDP-N-acetyl-alpha-D-muramoyl-L-alanyl-gamma-D-glutamyl-meso-2,6-diaminopimeloyl-D-alanyl-D-alanine + ADP + phosphate + H(+) [RHEA:28374]
Member: phospho-N-acetylmuramoyl-pentapeptide-transferase (EC 2.7.8.13). Genes: mraY (FRE64_13990, A0A5B8NNW4)
  UDP-N-acetyl-alpha-D-muramoyl-L-alanyl-gamma-D-glutamyl-meso-2,6-diaminopimeloyl-D-alanyl-D-alanine + di-trans,octa-cis-undecaprenyl phosphate = di-trans,octa-cis-undecaprenyl diphospho-N-acetyl-alpha-D-muramoyl-L-alanyl-D-glutamyl-meso-2,6-diaminopimeloyl-D-alanyl-D-alanine + UMP [RHEA:28386]
Member: undecaprenyldiphospho-muramoylpentapeptide beta-N-acetylglucosaminyltransferase (EC 2.4.1.227). Genes: murG (FRE64_01455, A0A5B8NHM0)
  di-trans,octa-cis-undecaprenyl diphospho-N-acetyl-alpha-D-muramoyl-L-alanyl-D-glutamyl-meso-2,6-diaminopimeloyl-D-alanyl-D-alanine + UDP-N-acetyl-alpha-D-glucosamine = di-trans,octa-cis-undecaprenyl diphospho-[N-acetyl-alpha-D-glucosaminyl-(1->4)]-N-acetyl-alpha-D-muramoyl-L-alanyl-D-glutamyl-meso-2,6-diaminopimeloyl-D-alanyl-D-alanine + UDP + H(+) [RHEA:31227]
Member: lipid II isoglutaminyl synthase (glutamine-hydrolyzing) (EC 6.3.5.13); glutaminase (EC 3.5.1.2). Genes: gatD (FRE64_10065, A0A5B8NMV0)
  beta-D-GlcNAc-(1->4)-Mur2Ac(oyl-L-Ala-gamma-D-Glu-L-Lys-D-Ala-D-Ala)-di-trans,octa-cis-undecaprenyl diphosphate + L-glutamine + ATP + H2O = beta-D-GlcNAc-(1->4)-Mur2Ac(oyl-L-Ala-D-isoglutaminyl-L-Lys-D-Ala-D-Ala)-di-trans,octa-cis-undecaprenyl diphosphate + L-glutamate + ADP + phosphate + H(+) [RHEA:57928]
  L-glutamine + H2O = L-glutamate + NH4(+) [RHEA:15889]
Member: lipid II isoglutaminyl synthase (glutamine-hydrolyzing) (EC 6.3.5.13). Genes: murT (FRE64_06625, A0A5B8NK54)
  beta-D-GlcNAc-(1->4)-Mur2Ac(oyl-L-Ala-gamma-D-Glu-L-Lys-D-Ala-D-Ala)-di-trans,octa-cis-undecaprenyl diphosphate + L-glutamine + ATP + H2O = beta-D-GlcNAc-(1->4)-Mur2Ac(oyl-L-Ala-D-isoglutaminyl-L-Lys-D-Ala-D-Ala)-di-trans,octa-cis-undecaprenyl diphosphate + L-glutamate + ADP + phosphate + H(+) [RHEA:57928]
  beta-D-GlcNAc-(1->4)-Mur2Ac(oyl-L-Ala-gamma-D-O-P-Glu-L-Lys-D-Ala-D-Ala)-di-trans,octa-cis-undecaprenyl diphosphate + NH4(+) = beta-D-GlcNAc-(1->4)-Mur2Ac(oyl-L-Ala-D-isoglutaminyl-L-Lys-D-Ala-D-Ala)-di-trans,octa-cis-undecaprenyl diphosphate + phosphate + H(+) [RHEA:57932]
  beta-D-GlcNAc-(1->4)-Mur2Ac(oyl-L-Ala-gamma-D-Glu-L-Lys-D-Ala-D-Ala)-di-trans,octa-cis-undecaprenyl diphosphate + ATP = beta-D-GlcNAc-(1->4)-Mur2Ac(oyl-L-Ala-gamma-D-O-P-Glu-L-Lys-D-Ala-D-Ala)-di-trans,octa-cis-undecaprenyl diphosphate + ADP [RHEA:59488]
Other members. Genes: FRE64_01205 (A0A5B8NJZ3), murJ (FRE64_05580, A0A5B8NMC8)

Pathway: peptidoglycan biosynthesis (cell wall biogenesis) in Euhalothece natronophila Z-M001.
